Organism: Phaethon lepturus. Proteins placed by automatic annotation (unreviewed entries).

Sub-pathway: 5-aminolevulinate from glycine
Step 1 of 1: 5-aminolevulinate synthase (EC 2.3.1.37). Genes: N335_09994 (A0A091US60)
  succinyl-CoA + glycine + H(+) = 5-aminolevulinate + CO2 + CoA [RHEA:12921]

Sub-pathway: coproporphyrinogen-III from 5-aminolevulinate
Step 1 of 4: porphobilinogen synthase (EC 4.2.1.24). Genes: N335_06326 (A0A091TG76)
  2 5-aminolevulinate = porphobilinogen + 2 H2O + H(+) [RHEA:24064]
Step 2 of 4: hydroxymethylbilane synthase (EC 2.5.1.61). Genes: N335_11231 (A0A091UP31)
  4 porphobilinogen + H2O = hydroxymethylbilane + 4 NH4(+) [RHEA:13185]

Pathway: protoporphyrin-IX biosynthesis (porphyrin-containing compound metabolism) in Phaethon lepturus.
